Organism: Danio rerio

Inferred computationally, by protein orthology, from the curated human pathway; names of forms and residue numbers follow that pathway's proteins.

Steps in order:

Step 1: STAB1 (FEEL-1) binds ligands
Reaction: Ligands of STAB1 [extracellular region] + STAB1 [plasma membrane] → STAB1:Ligand [plasma membrane]
Where:
  Ligands of STAB1 = any of PS, AGE adducts:Peptide, SPARC
  PS = 3-sn-phosphatidyl-L-serine
  AGE adducts:Peptide = complex of AGE adducts, Peptide
  AGE adducts = any of NECML, N(6)-(1-carboxyethyl)-L-lysine
  NECML = N(6)-carboxymethyl-L-lysine
  STAB1:Ligand = complex of Ligands of STAB1, STAB1
Evidence (PubMed): 15572036, 21480214, 16670288, 19726632, 12473645, 12077138
Leads to: step 2

Step 2: STAB1:ligand is endocytosed
Reaction: STAB1:Ligand [plasma membrane] → STAB1:Ligand [endocytic vesicle membrane]
Evidence (PubMed): 15572036, 16164023, 21030611, 15345716, 15345724, 12473645

Members (2): sparc, stab1

Name of the pathway: Scavenging by Class H Receptors
Reactome R-DRE-3000497; GO: receptor-mediated endocytosis (GO:0006898)

Parent pathway: Binding and Uptake of Ligands by Scavenger Receptors

Evidence (PubMed): 11829752, 19388903